# Vascular smooth muscle contraction - Pogona vitticeps (central bearded dragon)
KEGG pathway pvt04270
Organism: Pogona vitticeps (central bearded dragon) (Eukaryotes > Animals > Reptiles > Squamata)
Derived from the reference map by orthology, which does not show that the pathway is active here.
Class: Organismal Systems > Circulatory system

The vascular smooth muscle cell (VSMC) is a highly specialized cell whose principal function is contraction. On contraction, VSMCs shorten, thereby decreasing the diameter of a blood vessel to regulate the blood flow and pressure. The principal mechanisms that regulate the contractile state of VSMCs are changes in cytosolic Ca2+ concentration ([Ca2+]c). In response to vasoconstrictor stimuli, Ca2+ is mobilized from intracellular stores and/or the extracellular space to increase [Ca2+]c in VSMCs. The increase in [Ca2+]c, in turn, activates the Ca2+-CaM-MLCK pathway and stimulates MLC20 phosphorylation, leading to myosin-actin interactions and, hence, the development of contractile force. The sensitivity of contractile myofilaments or MLC20 phosphorylation to Ca2+ can be secondarily modulated by other signaling pathways. During receptor stimulation, the contractile force is greatly enhanced by the inhibition of myosin phosphatase. Rho/Rho kinase, PKC, and arachidonic acid have been proposed to play a pivotal role in this enhancement. The signaling events that mediate relaxation include the removal of a contractile agonist (passive relaxation) and activation of cyclic nucleotide-dependent signaling pathways in the continued presence of a contractile agonist (active relaxation). Active relaxation occurs through the inhibition of both Ca2+ mobilization and myofilament Ca2+ sensitivity in VSMCs.

Interactions and regulation (reference wiring, genes placed by orthology)
- Calcium cation activates CALML6 group (CALML6, CALM3, CALM2, CALM1, CALML4, 110081032 [CALM]).
- CALML6 group activates MYLK3 group (MYLK3, MYLK, MYLK2, MYLK4).
- MYLK3 group activates MYL6/MYL6B/MYL9 by phosphorylation.
- AGT activates AGTR1.
- AGTR1 activates GNA11/110076012 [GNAQ] and GNA12/GNA13.
- GNA11/110076012 [GNAQ] activates PLA2G12B group (PLA2G12B, PLA2G1B, PLA2G3, PLA2G10, PLA2G12A, PLA2G4F, PLA2G4A, 110072627 [PLA2G], 110072678 [PLA2G], 110072694 [PLA2G], 110074603 [PLA2G], 110087112 [PLA2G], 110070260 [PLA2G4], 110078989 [PLA2G4], 110078990 [PLA2G4], 110079006 [PLA2G4], 110079007 [PLA2G4], 110079008 [PLA2G4], 110079010 [PLA2G4], 110079011 [PLA2G4], 110079013 [PLA2G4], 110089916 [PLA2G4], 110089922 [PLA2G4]) and PLCB2 group (PLCB2, PLCB3, PLCB4, PLCB1).
- PLA2G12B group activates Arachidonate.
- PLCB2 group activates D-myo-Inositol 1,4,5-trisphosphate and Diacylglycerol.
- D-myo-Inositol 1,4,5-trisphosphate activates ITPR1/ITPR2/ITPR3.
- Diacylglycerol activates PRKCA group (PRKCA, PRKCB, PRKCG, PRKCD, PRKCE, PRKCH).
- PRKCA group activates ARAF/BRAF/RAF1.
- ARAF/BRAF/RAF1 activates MAP2K1/MAP2K2 by phosphorylation.
- MAP2K1/MAP2K2 activates MAPK3/MAPK1 by phosphorylation.
- MAPK3/MAPK1 activates CALD1 by phosphorylation.
- GNA12/GNA13 activates AVPR1A/AVPR1B and ARHGEF12/ARHGEF1/ARHGEF11.
- AVPR1A/AVPR1B activates GNA11/110076012 [GNAQ].
- ARHGEF12/ARHGEF1/ARHGEF11 activates RHOA/110081153 [RHOA].
- RHOA/110081153 [RHOA] activates ROCK1/ROCK2.
- ROCK1/ROCK2 inhibits PPP1CB group (PPP1CB, PPP1CC, PPP1CA, PPP1R12A, PPP1R12B, PPP1R12C).
- PPP1CB group inhibits MYL6/MYL6B/MYL9 by dephosphorylation.
- L-Noradrenaline activates ADRA1D/110090489 [ADRA1A].
- ADRA1D/110090489 [ADRA1A] activates GNA11/110076012 [GNAQ] and GNA12/GNA13.
- 20-HETE inhibits KCNMA1 group (KCNMA1, KCNU1, KCNMB1, KCNMB2, KCNMB4).
- The complex of MYL6/MYL6B/MYL9 + MYH9 group (MYH9, MYH10, MYH11, 110081888 [MYH9s]) binds ACTA2/ACTG2.
- EDN1/EDN2/EDN3 activates EDNRA.
- EDNRA activates GNA11/110076012 [GNAQ] and GNA12/GNA13.
- 110091671 [AVP] activates AVPR1A/AVPR1B.
- Adenosine activates ADORA2A/ADORA2B.
- ADORA2A/ADORA2B activates GNAS.
- GNAS activates ADCY1 group (ADCY1, ADCY2, ADCY3, ADCY4, ADCY5, ADCY6, ADCY7, ADCY8, ADCY9).
- ADCY1 group activates 3',5'-Cyclic AMP.
- 3',5'-Cyclic AMP activates PRKACB/PRKACA.
- PRKACB/PRKACA activates KCNMA1 group.
- PRKACB/PRKACA inhibits MYLK3 group and ITPR1/ITPR2/ITPR3.
- PPP1R14A inhibits PPP1CB group.
- CALCB activates CALCRL/RAMP1/RAMP2.
- CALCRL/RAMP1/RAMP2 activates GNAS.
- ADM/ADM2 activates CALCRL/RAMP1/RAMP2.
- Prostaglandin I2 activates PTGIR.
- PTGIR activates GNAS.
- 14,15-EET/11,12-EET/8,9-EET activates KCNMA1 group.
- The complex of MYH9 group + MYL6/MYL6B/MYL9 dissociates from ACTA2/ACTG2.
- NPPC activates NPR2.
- Nitric oxide activates GUCY1A1 group (GUCY1A1, GUCY1A2, GUCY1B1, 110070583 [GUCY1B]).
- GUCY1A1 group activates 3',5'-Cyclic GMP.
- IRAG1 inhibits ITPR1/ITPR2/ITPR3.

Genes
- MYLK3 (110076324): myosin light chain kinase 3 [K00907; EC 2.7.11.18]
- MYLK (110083010): myosin light chain kinase, smooth muscle [K00907; EC 2.7.11.18]
- MYLK2 (110086708): myosin light chain kinase 2, skeletal/cardiac muscle [K00907; EC 2.7.11.18]
- MYLK4 (110090626): myosin light chain kinase family member 4 isoform X1 [K00907; EC 2.7.11.18]
- 110072627: basic phospholipase A2 PLA-B-like isoform X1 [K01047; EC 3.1.1.4]
- 110072678: group IIE secretory phospholipase A2-like [K01047; EC 3.1.1.4]
- 110072694: uncharacterized protein LOC110072694 [K01047; EC 3.1.1.4]
- PLA2G12B (110073698): group XIIB secretory phospholipase A2-like protein isoform X1 [K01047; EC 3.1.1.4]
- 110074603: group 10 secretory phospholipase A2-like isoform X1 [K01047; EC 3.1.1.4]
- PLA2G1B (110081973): phospholipase A2 [K01047; EC 3.1.1.4]
- PLA2G3 (110082884): group 3 secretory phospholipase A2 [K01047; EC 3.1.1.4]
- PLA2G10 (110087046): group 10 secretory phospholipase A2 [K01047; EC 3.1.1.4]
- 110087112: basic phospholipase A2-like [K01047; EC 3.1.1.4]
- PLA2G12A (110087289): group XIIA secretory phospholipase A2 [K01047; EC 3.1.1.4]
- CALML6 (110073310): calmodulin-like protein 6 [K02183]
- CALM3 (110075623): calmodulin [K02183]
- CALM2 (110080744): calmodulin isoform X1 [K02183]
- 110081032: calmodulin [K02183]
- CALM1 (110086592): calmodulin isoform X1 [K02183]
- CALML4 (110086895): calmodulin-like protein 4 isoform X1 [K02183]
- PRKCA (110088714): protein kinase C alpha type isoform X1 [K02677; EC 2.7.11.13]
- 110090489: alpha-1A adrenergic receptor-like [K04135]
- ADRA1D (110085985): alpha-1D adrenergic receptor [K04137]
- AGTR1 (110073044): type-1 angiotensin II receptor [K04166]
- EDNRA (110073612): LOW QUALITY PROTEIN: endothelin-1 receptor [K04197]
- AVPR1A (110075120): vasopressin V1a receptor [K04226]
- AVPR1B (110081422): vasopressin V1b receptor [K04227]
- PTGIR (110075604): prostacyclin receptor [K04263]
- ADORA2A (110081998): adenosine receptor A2a [K04266]
- ADORA2B (110087390): adenosine receptor A2b isoform X1 [K04267]
- PRKACB (110079750): cAMP-dependent protein kinase catalytic subunit beta isoform X1 [K04345; EC 2.7.11.11]
- PRKACA (110082676): cAMP-dependent protein kinase catalytic subunit alpha isoform X1 [K04345; EC 2.7.11.11]
- GNA12 (110083721): guanine nucleotide-binding protein subunit alpha-12 isoform X1 [K04346]
- BRAF (110082693): serine/threonine-protein kinase B-raf isoform X1 [K04365; EC 2.7.11.1]
- RAF1 (110083799): RAF proto-oncogene serine/threonine-protein kinase isoform X1 [K04366; EC 2.7.11.1]
- MAP2K1 (110085468): dual specificity mitogen-activated protein kinase kinase 1 [K04368; EC 2.7.12.2]
- MAP2K2 (110072466): dual specificity mitogen-activated protein kinase kinase 2 [K04369; EC 2.7.12.2]
- MAPK3 (110081803): mitogen-activated protein kinase 3 [K04371; EC 2.7.11.24]
- MAPK1 (110088651): mitogen-activated protein kinase 1 [K04371; EC 2.7.11.24]
- RHOA (110076866): transforming protein RhoA [K04513]
- 110081153: transforming protein RhoA-like [K04513]
- ROCK1 (110079445): rho-associated protein kinase 1 isoform X1 [K04514; EC 2.7.11.39]
- CALCRL (110088388): calcitonin gene-related peptide type 1 receptor [K04577]
- GNAS (110084741): guanine nucleotide-binding protein G(s) subunit alpha isoform X1 [K04632]
- 110076012: guanine nucleotide-binding protein G(q) subunit alpha [K04634]
- GNA11 (110079229): guanine nucleotide-binding protein subunit alpha-11 [K04635]
- GNA13 (110085885): guanine nucleotide-binding protein subunit alpha-13 [K04639]
- CACNA1C (110076659): voltage-dependent L-type calcium channel subunit alpha-1C isoform X1 [K04850]
- CACNA1D (110084495): voltage-dependent L-type calcium channel subunit alpha-1D isoform X1 [K04851]
- CACNA1F (110078615): voltage-dependent L-type calcium channel subunit alpha-1F [K04853]
- CACNA1S (110085291): voltage-dependent L-type calcium channel subunit alpha-1S [K04857]
- KCNMA1 (110080331): potassium large conductance calcium-activated channel subfamily M alpha member 1 [K04936]
- KCNMB1 (110072289): potassium large conductance calcium-activated channel subfamily M beta member 1 [K04937]
- KCNMB2 (110081907): potassium large conductance calcium-activated channel subfamily M beta member 2 [K04938]
- KCNMB4 (110075133): potassium large conductance calcium-activated channel subfamily M beta member 4 [K04941]
- ITPR1 (110088203): inositol 1,4,5-trisphosphate receptor type 1 isoform X1 [K04958]
- ITPR2 (110081241): inositol 1,4,5-trisphosphate receptor type 2 isoform X1 [K04959]
- ITPR3 (110080162): inositol 1,4,5-trisphosphate receptor type 3 isoform X1 [K04960]
- EDN3 (110084726): endothelin-3 [K05227]
- 110091671: vasotocin-neurophysin VT-like [K05242]
- KCNU1 (110075168): potassium large conductance calcium-activated channel subfamily M alpha member 3 [K05274]
- PLCB2 (110080121): 1-phosphatidylinositol 4,5-bisphosphate phosphodiesterase beta-2 isoform X1 [K05858; EC 3.1.4.11]
- PLCB3 (110083359): LOW QUALITY PROTEIN: 1-phosphatidylinositol 4,5-bisphosphate phosphodiesterase beta-3 [K05858; EC 3.1.4.11]
- PLCB4 (110087369): 1-phosphatidylinositol 4,5-bisphosphate phosphodiesterase beta-4 isoform X1 [K05858; EC 3.1.4.11]
- PLCB1 (110087370): 1-phosphatidylinositol 4,5-bisphosphate phosphodiesterase beta-1 isoform X1 [K05858; EC 3.1.4.11]
- PRKCD (110080620): protein kinase C delta type [K06068; EC 2.7.11.13]
- PPP1CB (110078692): serine/threonine-protein phosphatase PP1-beta catalytic subunit [K06269; EC 3.1.3.16]
- PPP1CC (110083839): serine/threonine-protein phosphatase PP1-gamma catalytic subunit [K06269; EC 3.1.3.16]
- PPP1CA (110085633): serine/threonine-protein phosphatase PP1-alpha catalytic subunit [K06269; EC 3.1.3.16]
- PPP1R12A (110084990): protein phosphatase 1 regulatory subunit 12A [K06270]
- ARHGEF12 (110078466): Rho guanine nucleotide exchange factor 12 [K07532]
- ADCY1 (110091617): adenylate cyclase type 1 [K08041; EC 4.6.1.1]
- ADCY2 (110089596): adenylate cyclase type 2 isoform X1 [K08042; EC 4.6.1.1]
- ADCY3 (110089954): adenylate cyclase type 3 [K08043; EC 4.6.1.1]
- ADCY4 (110091692): adenylate cyclase type 4 isoform X1 [K08044; EC 4.6.1.1]
- ADCY5 (110083012): adenylate cyclase type 5 [K08045; EC 4.6.1.1]
- ADCY6 (110074939): adenylate cyclase type 6 [K08046; EC 4.6.1.1]
- ADCY7 (110086573): LOW QUALITY PROTEIN: adenylate cyclase type 7 [K08047; EC 4.6.1.1]
- ADCY8 (110090751): adenylate cyclase type 8 [K08048; EC 4.6.1.1]
- ADCY9 (110089110): adenylate cyclase type 9 [K08049; EC 4.6.1.1]
- RAMP1 (110081901): receptor activity modifying protein 1 [K08447]
- RAMP2 (110080324): receptor activity modifying protein 2 [K08448]
- ARAF (110081172): serine/threonine-protein kinase A-Raf isoform X1 [K08845; EC 2.7.11.1]
- AGT (110083076): angiotensinogen [K09821]
- MYH9 (110075950): myosin-9 [K10352]
- MYH10 (110080437): myosin-10 isoform X1 [K10352]
- 110081888: myosin-10-like isoform X1 [K10352]
- MYH11 (110087037): myosin-11 isoform X1 [K10352]
- ACTA2 (110083111): actin, aortic smooth muscle [K12313]
- ACTG2 (110072085): actin, gamma-enteric smooth muscle [K12315]
- GUCY1A1 (110072775): guanylate cyclase soluble subunit alpha-3 [K12318; EC 4.6.1.2]
- GUCY1A2 (110084083): guanylate cyclase soluble subunit alpha-2 [K12318; EC 4.6.1.2]
- 110070583: guanylate cyclase soluble subunit beta-2-like [K12319; EC 4.6.1.2]
- GUCY1B1 (110072778): guanylate cyclase soluble subunit beta-1 [K12319; EC 4.6.1.2]
- NPR2 (110082828): atrial natriuretic peptide receptor 2 [K12324; EC 4.6.1.2]
- CALD1 (110088831): caldesmon isoform X1 [K12327]
- PPP1R14A (110075703): protein phosphatase 1 regulatory subunit 14A [K12328]
- PPP1R12B (110073397): protein phosphatase 1 regulatory subunit 12B isoform X1 [K12329]
- ARHGEF1 (110086745): Rho guanine nucleotide exchange factor 1 [K12330]
- ARHGEF11 (110081532): Rho guanine nucleotide exchange factor 11 [K12331]
- CALCB (110083174): calcitonin gene-related peptide 2 isoform X1 [K12332]
- ADM (110077164): ADM [K12333]
- 110073098: natriuretic peptides A-like [K12334]
- NPPA (110073141): natriuretic peptides A-like [K12334]
- NPPC (110082302): C-type natriuretic peptide [K12336]
- IRAG1 (110077157): inositol 1,4,5-triphosphate receptor-associated 1 [K12337]
- MYL6 (110074822): myosin light polypeptide 6 isoform X1 [K12751]
- MYL6B (110074831): myosin light chain 3, skeletal muscle isoform-like [K12751]
- MYL9 (110083027): myosin regulatory light polypeptide 9 [K12755]
- 110070260: cytosolic phospholipase A2 gamma-like [K16342; EC 3.1.1.4]
- 110078989: cytosolic phospholipase A2 epsilon-like [K16342; EC 3.1.1.4]
- 110078990: cytosolic phospholipase A2 epsilon-like [K16342; EC 3.1.1.4]
- PLA2G4F (110078992): cytosolic phospholipase A2 zeta [K16342; EC 3.1.1.4]
- 110079006: cytosolic phospholipase A2 epsilon-like [K16342; EC 3.1.1.4]
- 110079007: cytosolic phospholipase A2 epsilon-like [K16342; EC 3.1.1.4]
- 110079008: cytosolic phospholipase A2 epsilon-like [K16342; EC 3.1.1.4]
- 110079010: cytosolic phospholipase A2 epsilon-like [K16342; EC 3.1.1.4]
- 110079011: cytosolic phospholipase A2 epsilon-like [K16342; EC 3.1.1.4]
- 110079013: cytosolic phospholipase A2 beta-like [K16342; EC 3.1.1.4]
- PLA2G4A (110079782): cytosolic phospholipase A2 [K16342; EC 3.1.1.4]
- 110089916: cytosolic phospholipase A2 gamma-like isoform X1 [K16342; EC 3.1.1.4]
- 110089922: cytosolic phospholipase A2 gamma-like [K16342; EC 3.1.1.4]
- EDN1 (110091723): endothelin-1 [K16366]
- EDN2 (110085625): endothelin-2 [K16367]
- ROCK2 (110083697): rho-associated protein kinase 2 [K17388; EC 2.7.11.39]
- PPP1R12C (110078487): protein phosphatase 1 regulatory subunit 12C isoform X1 [K17457]
- PRKCE (110080748): protein kinase C epsilon type [K18050; EC 2.7.11.13]
- PRKCH (110090018): protein kinase C eta type [K18051; EC 2.7.11.13]
- PRKCB (110085019): protein kinase C beta type [K19662; EC 2.7.11.13]
- PRKCG (110078510): protein kinase C gamma type [K19663; EC 2.7.11.13]
- ADM2 (110084417): ADM2 [K25343]
